Pathway: Butanoate metabolism - Exaiptasia diaphana (Aiptasia)
KEGG pathway epa00650
Organism: Exaiptasia diaphana (Aiptasia) (Eukaryotes > Animals > other Eumetazoa > Cnidarians)
Derived from the reference map by orthology, which does not show that the pathway is active here.
Only part of this genome's gene assignments is listed here.
Class: Metabolism > Carbohydrate metabolism

Ketone body biosynthesis, acetyl-CoA => acetoacetate/3-hydroxybutyrate/acetone (module M00088, partly present)
Step 1: Acetyl-CoA <=> Acetoacetyl-CoA. 2 Acetyl-CoA <=> CoA + Acetoacetyl-CoA (R00238, EC 2.3.1.9). Catalysed by acetyl-CoA C-acetyltransferase: 110245966, 110248408.
Step 2: Acetoacetyl-CoA + Acetyl-CoA => (S)-3-Hydroxy-3-methylglutaryl-CoA. (S)-3-Hydroxy-3-methylglutaryl-CoA + CoA <=> Acetyl-CoA + H2O + Acetoacetyl-CoA (R01978, EC 2.3.3.10). Catalysed by hydroxymethylglutaryl-CoA synthase: 110235208.
Step 3: (S)-3-Hydroxy-3-methylglutaryl-CoA => Acetoacetate + Acetyl-CoA. (S)-3-Hydroxy-3-methylglutaryl-CoA <=> Acetyl-CoA + Acetoacetate (R01360, EC 4.1.3.4). Catalysed by hydroxymethylglutaryl-CoA lyase: 110246849.
Step 4: Acetoacetate <=> (R)-3-Hydroxybutanoate. Reaction R01361.
Step 5: From the product of step 3: Acetoacetate => Acetone. Reaction R01366.

GABA (gamma-Aminobutyrate) shunt (module M00027, partly present)
Step 1: L-Glutamate => 4-Aminobutanoate. Reaction R00261.
Step 2: 4-Aminobutanoate <=> Succinate semialdehyde. 4-Aminobutanoate + 2-Oxoglutarate <=> Succinate semialdehyde + L-Glutamate (R01648, EC 2.6.1.19). Catalysed by 4-aminobutyrate aminotransferase / (S)-3-amino-2-methylpropionate transaminase: 110239994.
Step 3: Succinate semialdehyde => Succinate. Succinate semialdehyde + NAD+ + H2O <=> Succinate + NADH + H+ (R00713, EC 1.2.1.24). Catalysed by succinate-semialdehyde dehydrogenase: 110242584, 110245217.

Further reactions
  Acetoacetate <=> Acetoacetyl-CoA. Succinyl-CoA + Acetoacetate <=> Succinate + Acetoacetyl-CoA (R00410, EC 2.8.3.5). Catalysed by 3-oxoacid CoA-transferase: 110236818.
  Acetoacetate => Acetoacetyl-CoA. ATP + Acetoacetate + CoA <=> AMP + Diphosphate + Acetoacetyl-CoA (R01357, EC 6.2.1.16). Catalysed by acetoacetyl-CoA synthetase: 110252293.
  Butanoic acid => Butanoyl-CoA. ATP + Butanoic acid + CoA <=> AMP + Diphosphate + Butanoyl-CoA (R01176, EC 6.2.1.2). Catalysed by medium-chain acyl-CoA synthetase: 110244766.
  Crotonoyl-CoA <=> (S)-3-Hydroxybutanoyl-CoA. (S)-3-Hydroxybutanoyl-CoA <=> Crotonoyl-CoA + H2O (R03026, EC 4.2.1.17). Catalysed by enoyl-CoA hydratase: 110251759; enoyl-CoA hydratase / long-chain 3-hydroxyacyl-CoA dehydrogenase: 110254396.
  (S)-3-Hydroxybutanoyl-CoA <=> Acetoacetyl-CoA. (S)-3-Hydroxybutanoyl-CoA + NAD+ <=> Acetoacetyl-CoA + NADH + H+ (R01975, EC 1.1.1.35). Catalysed by 3-hydroxyacyl-CoA dehydrogenase: 110240159.
  2-Oxoglutarate => 2-Hydroxyglutarate. 2-Hydroxyglutarate + FAD <=> 2-Oxoglutarate + FADH2 (R03534, EC 1.1.99.2). Catalysed by 2-hydroxyglutarate dehydrogenase: 110250348.
